# Multi-process regulation > phosphatidylinositol and inositol phosphate system > biosynthesis > phosphatidylinositol kinase activities > phosphatidylinositol 4-kinase activities > phosphatidylinositol 4-kinase (PI4K-gamma)

Organism: Carpinus fangiana
Source: MapMan bin assignment (PLAZA 5.0)

Genes assigned to this bin (6):
Cfa008841, Cfa016226, Cfa003799, Cfa011989, Cfa019952, Cfa007704

Identifier: 27.5.1.4.2.3
Parent bin: Multi-process regulation > phosphatidylinositol and inositol phosphate system > biosynthesis > phosphatidylinositol kinase activities > phosphatidylinositol 4-kinase activities
